A KEGG organism pathway
Organism: Mycoplasma feriruminatoris (Prokaryotes > Bacteria > Mycoplasmatota > Mycoplasma)
The steps and any description are KEGG's general ones. This genome's genes are matched to them by orthology.

[Reaction sequence 1 (genes listed for only part of it)]
1. D-Ribulose 5-phosphate + Formaldehyde => D-arabino-Hex-3-ulose 6-phosphate. Reaction R05338. No gene is listed for this step.
2. D-arabino-Hex-3-ulose 6-phosphate => D-Fructose 6-phosphate. Reaction R05339. No gene is listed for this step.
3. D-Fructose 6-phosphate => D-Fructose 1,6-bisphosphate. ATP + D-Fructose 6-phosphate <=> ADP + D-Fructose 1,6-bisphosphate (R00756, EC 2.7.1.11). Catalysed by 6-phosphofructokinase 1: pfkA (D500_00685).
4. D-Fructose 1,6-bisphosphate <=> D-Glyceraldehyde 3-phosphate. D-Fructose 1,6-bisphosphate <=> Glycerone phosphate + D-Glyceraldehyde 3-phosphate (R01068, EC 4.1.2.13). Catalysed by fructose-bisphosphate aldolase, class II: fba (D500_00126).

[Further reactions]
- Glycine => L-Serine. 5,10-Methylenetetrahydrofolate + Glycine + H2O <=> Tetrahydrofolate + L-Serine (R00945, EC 2.1.2.1). Catalysed by glycine hydroxymethyltransferase: glyA (D500_00780).
- 2-Phospho-D-glycerate <=> Phosphoenolpyruvate. 2-Phospho-D-glycerate <=> Phosphoenolpyruvate + H2O (R00658, EC 4.2.1.11). Catalysed by enolase 1/2/3: eno (D500_00692).
- Acetate <=> Acetyl phosphate. ATP + Acetate <=> ADP + Acetyl phosphate (R00315, EC 2.7.2.1). Catalysed by acetate kinase: ackA (D500_00675).
- Acetyl phosphate <=> Acetyl-CoA. Acetyl-CoA + Orthophosphate <=> CoA + Acetyl phosphate (R00230, EC 2.3.1.8). Catalysed by phosphate acetyltransferase: pta (D500_00676).
- L-Serine => 5,10-Methylenetetrahydromethanopterin. L-Serine + 5,6,7,8-Tetrahydromethanopterin <=> 5,10-Methylenetetrahydromethanopterin + Glycine + H2O (R09099, EC 2.1.2.1). Catalysed by glycine hydroxymethyltransferase: glyA.
- 2-Phospho-D-glycerate <=> 3-Phospho-D-glycerate (R01518, EC 5.4.2.12). Catalysed by 2,3-bisphosphoglycerate-independent phosphoglycerate mutase: gpml (D500_00153).

Name of this pathway: Methane metabolism - Mycoplasma feriruminatoris
KEGG pathway mfer00680
Class: Metabolism > Energy metabolism
